A KEGG organism pathway
Organism: Geospiza fortis (medium ground-finch) (Eukaryotes > Animals > Birds > Passeriformes)
Projected from a reference pathway through KEGG orthologs, so not all of it need apply to this organism.

[Interactions and regulation (reference wiring, genes placed by orthology)]
* DNASE2B indirectly inhibits DNA.
* DNA activates CGAS and DDX41.
* DNA indirectly activates RIGI.
* DDX41 activates STING1.
* CGAS induces expression of Cyclic GMP-AMP.
* Cyclic GMP-AMP activates STING1 by binding.
* RIGI activates MAVS.
* MAVS indirectly activates NFKB1.
* MAVS binds STING1.
* NFKB1 induces expression of IL6.
* SAMHD1 indirectly inhibits DNA.
* ADAR indirectly inhibits DNA.
* The complex of ZDHHC1 + STING1 activates TBK1 and IKBKE.
* IKBKE binds IRF7.
* IRF7 induces expression of IFNK/102032434 [IFNA] and 102037863 [IFNB]/106631905 [IFNB].
* TBK1 binds IRF7.
* RIPK1 activates CHUK/IKBKB by phosphorylation.
* CHUK/IKBKB phosphorylates NFKBIA.
* NFKBIA dissociates from NFKB1.
* NFKB1 induces expression of 102034467 [CCL4]/102038004 [CCL4] and 102034293 [CCL5].
* CASP8/102044717 [CASP8] activates CASP3/CASP7.
* CASP3/CASP7 activates GSDME.

[Genes]
* POLR3A (102038099): RNA polymerase III subunit A [K03018; EC 2.7.7.6]
* POLR3B (102041284): RNA polymerase III subunit B [K03021; EC 2.7.7.6]
* POLR3C (102034872): RNA polymerase III subunit C [K03023]
* POLR3D (102040242): RNA polymerase III subunit D [K03026]
* POLR3E (102033662): RNA polymerase III subunit E [K14721]
* POLR1C (102042716): RNA polymerase I subunit C [K03027]
* 102045263: DNA-directed RNA polymerases I and III subunit RPAC2-like [K03020]
* POLR3H (102039474): RNA polymerase III subunit H [K03022]
* POLR3F (102044752): RNA polymerase III subunit F [K03025]
* POLR2E (102045201): RNA polymerase II subunit E [K03013]
* POLR2F (102033836): RNA polymerase II subunit F [K03014]
* POLR2H (102031433): RNA polymerase II subunit H [K03016]
* POLR2K (102034954): RNA polymerase II subunit K [K03009]
* POLR2L (106631785): RNA polymerase II subunit L [K03007]
* RIGI (102040159): DExD/H-box helicase 58 [K12646; EC 5.6.2.6]
* MAVS (102037502): mitochondrial antiviral signaling protein [K12648]
* NFKB1 (102038208): nuclear factor kappa B subunit 1 [K02580]
* IL6 (102040265): interleukin 6 [K05405]
* G3BP1 (102033930): G3BP stress granule assembly factor 1 [K17265; EC 5.6.2.5, 5.6.2.3]
* CGAS (102042126): Mab-21 domain containing 1 [K17834; EC 2.7.7.86]
* STING1 (102032619): transmembrane protein 173 [K12654]
* ZDHHC1 (102045635): zinc finger DHHC-type containing 1 [K20027; EC 2.3.1.225]
* DDX41 (102045345): DEAD-box helicase 41 [K13116; EC 5.6.2.7]
* TBK1 (102044344): TANK binding kinase 1 [K05410; EC 2.7.11.10]
* IKBKE (102043917): inhibitor of nuclear factor kappa B kinase subunit epsilon [K07211; EC 2.7.11.10]
* IRF7 (102042226): interferon regulatory factor 7 [K09447]
* 102032434: interferon alpha-2-like [K05414]
* IFNK (102045642): interferon kappa [K05414]
* 102037863: interferon-like [K05415]
* 106631905: interferon-like [K05415]
* RIPK1 (102038584): receptor interacting serine/threonine kinase 1 [K02861; EC 2.7.11.1]
* CHUK (102042264): conserved helix-loop-helix ubiquitous kinase [K04467; EC 2.7.11.10]
* IKBKB (102035648): inhibitor of nuclear factor kappa B kinase subunit beta [K07209; EC 2.7.11.10]
* NFKBIA (102042109): NFKB inhibitor alpha [K04734]
* 102034467: C-C motif chemokine 4 homolog [K12964]
* 102038004: C-C motif chemokine 4 homolog [K12964]
* 102034293: C-C motif chemokine 5-like [K12499]
* FADD (102042362): Fas associated via death domain [K02373]
* CASP8 (102044546): caspase-8-like [K04398; EC 3.4.22.61]
* 102044717: caspase-8-like [K04398; EC 3.4.22.61]
* MLKL (102041913): mixed lineage kinase domain like pseudokinase [K08849; EC 2.7.11.1]
* CASP3 (102035830): caspase 3 [K02187; EC 3.4.22.56]
* CASP7 (102032484): caspase 7 [K04397; EC 3.4.22.60]
* GSDME (102033835): DFNA5, deafness associated tumor suppressor [K22146]
* IL1B (102041770): interleukin-1 beta [K04519]
* IL18 (102041240): interleukin 18 [K05482]
* ADAR (102033970): adenosine deaminase, RNA specific [K12968; EC 3.5.4.37]
* SAMHD1 (102034698): SAM and HD domain containing deoxynucleoside triphosphate triphosphohydrolase 1 [K22544; EC 3.1.5.-]
* DNASE2B (102040552): deoxyribonuclease 2 beta [K01158; EC 3.1.22.1]

Name of this pathway: Cytosolic DNA-sensing pathway - Geospiza fortis (medium ground-finch)
KEGG pathway gfr04623
Class: Organismal Systems > Immune system
